2605433.3 (emmamglass/ProbioticsAndWomensHealth): Cyanoamino acid metabolism
Organism: Sphingobacterium phlebotomi
3 reactions and 16 genes.
The model file names no subsystems; reactions are grouped by the subsystem or pathway that their identifiers have in BiGG, VMH, KEGG or MetaCyc, so a group may be only a fragment of its pathway.
Gene identifiers with a prefix, such as salh:HMF8227_00894, appear to be sequence matches in KEGG and can belong to other species.

reaction | equation | compartment | EC | gene rule | PMID
rxn15343_c: (R)-Prunasin beta-D-glucohydrolase | H2O + (R)-Prunasin <-> Mandelonitrile + ALPHA-D-GLUCOSE | cytosol | 3.2.1.118 | salh:HMF8227_00894 or psn:Pedsa_1082 or blq:L21SP5_02988 or psn:Pedsa_0464 or psn:Pedsa_2585 or nia:A8C56_06315 or sdj:NCTC13534_03053 or spsc:E2P86_15510 or lpk:LACPI_0678 or bfs:BF9343_2818 or bis:DXK01_002960 or pary:A4V02_09075 or noa:BKM31_32915 or dun:FDZ78_00815 or lxy:O159_27230 | -
rxn15387_c: amygdalin beta-glucosidase | (R)-Prunasin + ALPHA-D-GLUCOSE <-> (R)-Amygdalin + H2O | cytosol | 3.2.1.117 | salh:HMF8227_00894 or psn:Pedsa_1082 or blq:L21SP5_02988 or psn:Pedsa_0464 or psn:Pedsa_2585 or nia:A8C56_06315 or sdj:NCTC13534_03053 or spsc:E2P86_15510 or lpk:LACPI_0678 or bfs:BF9343_2818 or bis:DXK01_002960 or pary:A4V02_09075 or noa:BKM31_32915 or dun:FDZ78_00815 or lxy:O159_27230 | -
rxn02791_c: (5-Glutamyl)-peptide:amino-acid 5-glutamyltransferase | L-3-Cyanoalanine + L-Glutamate <-> gamma-Glutamyl-beta-cyanoalanine + H2O | cytosol | 2.3.2.2 | sphe:GFH32_16070 | -